MapMan bin: Cellular respiration > oxidative phosphorylation > NADH dehydrogenase complex > non-core modules > component NduFS5
Species: Eucalyptus grandis
Database: MapMan bin assignment (PLAZA 5.0)
Identifier: 2.4.1.4.4
Parent bin: Cellular respiration > oxidative phosphorylation > NADH dehydrogenase complex > non-core modules

Genes assigned to this bin (1):
- Eucgr.K03475
